Organism: Enterococcus plantarum. Proteins placed by automatic annotation (unreviewed entries).

Sub-pathway: CDP-diacylglycerol from sn-glycerol 3-phosphate
Step 3 of 3: phosphatidate cytidylyltransferase (EC 2.7.7.41). Genes: CI088_14595 (A0A2W4BF93)
  a 1,2-diacyl-sn-glycero-3-phosphate + CTP + H(+) = a CDP-1,2-diacyl-sn-glycerol + diphosphate [RHEA:16229]

Pathway: CDP-diacylglycerol biosynthesis (phospholipid metabolism) in Enterococcus plantarum.
